NAD(+) biosynthesis in Coprobacter secundus subsp. similis

Class: Cofactor biosynthesis. Proteins placed by automatic annotation (unreviewed entries).

Sub-pathway: iminoaspartate from L-aspartate (oxidase route)
Step 1 of 1: L-aspartate oxidase (EC 1.4.3.16). Genes: Cop2CBH44_22390 (A0A7G1HW10)
  L-aspartate + O2 = iminosuccinate + H2O2 [RHEA:25876]

Sub-pathway: quinolinate from iminoaspartate
Step 1 of 1: quinolinate synthase (EC 2.5.1.72). Genes: nadA (Cop2CBH44_22780, A0A7G1HVZ6)
  iminosuccinate + dihydroxyacetone phosphate = quinolinate + phosphate + 2 H2O + H(+) [RHEA:25888]

Sub-pathway: nicotinate D-ribonucleotide from quinolinate
Step 1 of 1: nicotinate-nucleotide diphosphorylase (carboxylating) (EC 2.4.2.19). Genes: Cop2CBH44_04000 (A0A7G1HWQ5)
  nicotinate beta-D-ribonucleotide + CO2 + diphosphate = quinolinate + 5-phospho-alpha-D-ribose 1-diphosphate + 2 H(+) [RHEA:12733]

Sub-pathway: deamido-NAD(+) from nicotinate D-ribonucleotide
Step 1 of 1: nicotinate-nucleotide adenylyltransferase (EC 2.7.7.18). Genes: nadD (Cop2CBH44_12860, A0A7G1HV71)
  nicotinate beta-D-ribonucleotide + ATP + H(+) = deamido-NAD(+) + diphosphate [RHEA:22860]

Sub-pathway: NAD(+) from deamido-NAD(+) (L-Gln route)
Step 1 of 1: NAD(+) synthase (glutamine-hydrolyzing) (EC 6.3.5.1). Genes: nadE (Cop2CBH44_05120, A0A7G1HR41)
  deamido-NAD(+) + L-glutamine + ATP + H2O = L-glutamate + AMP + diphosphate + NAD(+) + H(+) [RHEA:24384]
